EMBL GEMs Bradyrhizobium erythrophlei GAS401: Transport
Organism: Bradyrhizobium erythrophlei GAS401
76 reactions and 87 genes.
The model file names no subsystems; reactions are grouped by the subsystem or pathway that their identifiers have in BiGG, VMH, KEGG or MetaCyc, so a group may be only a fragment of its pathway.

1. 2 Phosphoglycolate transport inout via proton symport (2PGLYCt6)
   H+ [extracellular space] + 2-Phosphoglycolate [extracellular space] ⇌ 2-Phosphoglycolate [cytosol] + H+ [cytosol]

2. Acetoin transport via ABC system (ACTNabc)
   ATP [cytosol] + H2O [cytosol] + R Acetoin [extracellular space] → ADP [cytosol] + H+ [cytosol] + Phosphate [cytosol] + R Acetoin [cytosol]

3. Adenosine transport in via proton symport (ADNt2)
   Adenosine [extracellular space] + H+ [extracellular space] → Adenosine [cytosol] + H+ [cytosol]
   Genes: WP_072816613.1

4. L-alanine transport via ABC system (ALAabc)
   ATP [cytosol] + H2O [cytosol] + L-Alanine [extracellular space] → ADP [cytosol] + L-Alanine [cytosol] + H+ [cytosol] + Phosphate [cytosol]
   Genes: WP_072816359.1 and WP_072821358.1 and WP_072821360.1 and WP_072825046.1 and WP_072826336.1

5. L-arabinose transport via proton symport (ARBt2r)
   L-Arabinose [extracellular space] + H+ [extracellular space] ⇌ L-Arabinose [cytosol] + H+ [cytosol]
   Genes: WP_072817404.1 or WP_072824627.1

6. L-aspartate transport via ABC system (ASPabc), EC 3.6.3.21
   ATP [cytosol] + H2O [cytosol] + L-Aspartate [extracellular space] → ADP [cytosol] + L-Aspartate [cytosol] + H+ [cytosol] + Phosphate [cytosol]
   Genes: WP_072817798.1 and WP_072820069.1 and WP_072820071.1 and WP_072820073.1

7. L aspartate reversible transport via proton symport (ASPt2r)
   L-Aspartate [extracellular space] + H+ [extracellular space] ⇌ L-Aspartate [cytosol] + H+ [cytosol]
   Genes: WP_072818993.1

8. Butanesulfonate transport via ABC system (BUTSabc)
   ATP [cytosol] + H2O [cytosol] + Butanesulfonate [extracellular space] → ADP [cytosol] + H+ [cytosol] + Phosphate [cytosol] + Butanesulfonate [cytosol]
   Genes: WP_072818679.1 and WP_072818681.1 and WP_072823161.1

9. Calcium transport inout via proton antiporter (CAt4)
   Calcium [cytosol] + H+ [extracellular space] ⇌ H+ [cytosol] + Calcium [extracellular space]
   Genes: WP_072817437.1

10. Cadmium transport out via ABC system (CD2abc1), EC 3.6.3.46
   ATP [cytosol] + Cadmium [cytosol] + H2O [cytosol] → ADP [cytosol] + H+ [cytosol] + Phosphate [cytosol] + Cadmium [extracellular space]
   Genes: WP_072821491.1

11. Choline sulfate transport in via ABC system (CHOLSabc_1)
   ATP [cytosol] + H2O [cytosol] + Choline sulfate [extracellular space] → ADP [cytosol] + H+ [cytosol] + Phosphate [cytosol] + Choline sulfate [cytosol]

12. Citrate transport in via Ni complex (CITt12)
   Citrate [extracellular space] + H+ [extracellular space] + Nickel [extracellular space] → Citrate [cytosol] + H+ [cytosol] + Nickel [cytosol]

13. Citrate transport in via Zn complex (CITt15)
   Citrate [extracellular space] + H+ [extracellular space] + Zinc [extracellular space] → Citrate [cytosol] + H+ [cytosol] + Zinc [cytosol]

14. Cytosine transport in via proton symport (CSNt2)
   Cytosine [extracellular space] + H+ [extracellular space] → Cytosine [cytosol] + H+ [cytosol]
   Genes: WP_072816613.1

15. Cytidine transport in via proton symport (CYTDt2)
   Cytidine [extracellular space] + H+ [extracellular space] → Cytidine [cytosol] + H+ [cytosol]
   Genes: WP_072822689.1

16. Diacetyl transport out via proton antiport (DACTt3)
   H+ [extracellular space] + Diacetyl [cytosol] → H+ [cytosol] + Diacetyl [extracellular space]

17. Ethanesulfonate transport via ABC system (ETHSabc)
   ATP [cytosol] + H2O [cytosol] + Ethanesulfonate [extracellular space] → ADP [cytosol] + H+ [cytosol] + Phosphate [cytosol] + Ethanesulfonate [cytosol]
   Genes: WP_072818679.1 and WP_072818681.1 and WP_072823161.1

18. Iron (II) transport via ABC system (FE2abc)
   ATP [cytosol] + H2O [cytosol] + Fe2+ [extracellular space] → ADP [cytosol] + Fe2+ [cytosol] + H+ [cytosol] + Phosphate [cytosol]
   Genes: WP_072818201.1 or (WP_072818178.1 and WP_072824130.1 and WP_072826072.1)

19. D-fructose transport via PEP:Pyr PTS (FRUpts)
   Phosphoenolpyruvate [cytosol] + D-Fructose [extracellular space] → D-Fructose 1-phosphate [cytosol] + Pyruvate [cytosol]
   Genes: WP_072818505.1 or (WP_072818505.1 and WP_072818859.1 and WP_072819058.1)

20. D-fructose transport in via proton symport (periplasm) (FRUt3)
   D-Fructose [periplasm] + H+ [periplasm] → D-Fructose [cytosol] + H+ [cytosol]
   Genes: WP_083587424.1

21. Fumarate reversible transport via symport (FUMt2r)
   Fumarate [extracellular space] + H+ [extracellular space] ⇌ Fumarate [cytosol] + H+ [cytosol]
   Genes: WP_072825245.1

22. Galactarate transport in via proton symport (GALCTRt2)
   H+ [extracellular space] + D Galactarate [extracellular space] → H+ [cytosol] + D Galactarate [cytosol]
   Genes: WP_072825024.1

23. D galactose transport in via proton symport (GALt2)
   D-Galactose [extracellular space] + H+ [extracellular space] → D-Galactose [cytosol] + H+ [cytosol]
   Genes: WP_072817404.1 or WP_072824627.1 or WP_083587602.1

24. D-galacturonate transport via proton symport, reversible (GALURt2r)
   D-Galacturonate [extracellular space] + H+ [extracellular space] ⇌ D-Galacturonate [cytosol] + H+ [cytosol]
   Genes: WP_072817681.1 or WP_072826327.1

25. D-glucose transport via ABC system (GLCabc), EC 3.6.3.17
   ATP [cytosol] + H2O [cytosol] + D-Glucose [extracellular space] → ADP [cytosol] + D-Glucose [cytosol] + H+ [cytosol] + Phosphate [cytosol]
   Genes: WP_072816541.1 and WP_072816757.1 and WP_072816840.1

26. D-glucuronate transport via proton symport, reversible (GLCURt2r)
   D-Glucuronate [extracellular space] + H+ [extracellular space] ⇌ D-Glucuronate [cytosol] + H+ [cytosol]
   Genes: WP_072817681.1 or WP_072826327.1

27. L-glutamine transport via ABC system (GLNabc), EC 3.6.3.21
   ATP [cytosol] + H2O [cytosol] + L-Glutamine [extracellular space] → ADP [cytosol] + L-Glutamine [cytosol] + H+ [cytosol] + Phosphate [cytosol]
   Genes: (WP_072817255.1 and WP_072818777.1 and WP_083587876.1) or (WP_072818782.1 and WP_072820368.1 and WP_072821511.1 and WP_083587392.1)

28. L-glutamate transport via ABC system (GLUabc), EC 3.6.3.21
   ATP [cytosol] + H2O [cytosol] + L-Glutamate [extracellular space] → ADP [cytosol] + L-Glutamate [cytosol] + H+ [cytosol] + Phosphate [cytosol]
   Genes: (WP_072818782.1 and WP_072821511.1) or (WP_072817798.1 and WP_072820069.1 and WP_072820071.1 and WP_072820073.1)

29. L glutamate transport via proton symport  reversible (GLUt2r)
   L-Glutamate [extracellular space] + H+ [extracellular space] ⇌ L-Glutamate [cytosol] + H+ [cytosol]
   Genes: WP_072818993.1

30. Na+/glutamate symport (GLUt4)
   L-Glutamate [extracellular space] + Sodium [extracellular space] → L-Glutamate [cytosol] + Sodium [cytosol]
   Genes: WP_072818993.1

31. Glycerol 3 phosphate transport in via proton symport (GLY3Pt2)
   Glycerol 3-phosphate [extracellular space] + H+ [extracellular space] → Glycerol 3-phosphate [cytosol] + H+ [cytosol]
   Genes: WP_083587597.1

32. Glycine transport via ABC system (GLYabcpp)
   ATP [cytosol] + H2O [cytosol] + Glycine [periplasm] → ADP [cytosol] + Glycine [cytosol] + H+ [cytosol] + Phosphate [cytosol]
   Genes: WP_072824895.1 and WP_072824897.1 and WP_072824899.1 and WP_072824901.1

33. Glycine betaine transport via proton symport, reversible (GLYBt2r)
   Glycine betaine [extracellular space] + H+ [extracellular space] ⇌ Glycine betaine [cytosol] + H+ [cytosol]

34. Hexanesulfonate transport via ABC system (HEXSabc)
   ATP [cytosol] + H2O [cytosol] + Hexanesulfonate [extracellular space] → ADP [cytosol] + H+ [cytosol] + Phosphate [cytosol] + Hexanesulfonate [cytosol]
   Genes: WP_072818679.1 and WP_072818681.1 and WP_072823161.1

35. Ydroxyphenylacetate transport in via proton symporter (HPACt2r)
   H+ [extracellular space] + 4-Hydroxyphenylacetate [extracellular space] ⇌ H+ [cytosol] + 4-Hydroxyphenylacetate [cytosol]
   Genes: WP_072817052.1

36. L-isoleucine transport via ABC system (ILEabc)
   ATP [cytosol] + H2O [cytosol] + L-Isoleucine [extracellular space] → ADP [cytosol] + H+ [cytosol] + L-Isoleucine [cytosol] + Phosphate [cytosol]
   Genes: WP_072816359.1 and WP_072821358.1 and WP_072821360.1 and WP_072825046.1 and WP_072826336.1

37. Inosine transport in via proton symport (INSt2)
   H+ [extracellular space] + Inosine [extracellular space] → H+ [cytosol] + Inosine [cytosol]
   Genes: WP_072816613.1

38. Inositol transport in via proton symport (INSTt2)
   H+ [extracellular space] + Myo-Inositol [extracellular space] ⇌ H+ [cytosol] + Myo-Inositol [cytosol]
   Genes: WP_072821712.1

39. Isethionate transport via ABC system (ISTNTabc)
   ATP [cytosol] + H2O [cytosol] + Isethionate [extracellular space] → ADP [cytosol] + H+ [cytosol] + Phosphate [cytosol] + Isethionate [cytosol]
   Genes: WP_072818679.1 and WP_072818681.1 and WP_072823161.1

40. Potassium transport via uniport (facilitated diffusion) (Kt1)
   Potassium [extracellular space] → Potassium [cytosol]
   Genes: WP_072819325.1

41. L-leucine transport via ABC system (LEUabc)
   ATP [cytosol] + H2O [cytosol] + L-Leucine [extracellular space] → ADP [cytosol] + H+ [cytosol] + L-Leucine [cytosol] + Phosphate [cytosol]
   Genes: (WP_072816359.1 and WP_072821358.1 and WP_072821360.1 and WP_072825046.1 and WP_072826336.1) or (WP_072821886.1 and WP_072822613.1 and WP_072822615.1 and WP_072822617.1 and WP_072822619.1)

42. L LACt3 (L_LACt3)
   L-Lactate [cytosol] + H+ [extracellular space] → H+ [cytosol] + L-Lactate [extracellular space]
   Genes: WP_072821712.1

43. L lysine transport out via proton antiport reversible (LYSt3r)
   L-Lysine [cytosol] + H+ [extracellular space] → H+ [cytosol] + L-Lysine [extracellular space]
   Genes: WP_072817612.1

44. L malate reversible transport via proton symport (MALt2r)
   H+ [extracellular space] + L-Malate [extracellular space] ⇌ H+ [cytosol] + L-Malate [cytosol]
   Genes: WP_072825245.1

45. Maltose transport via ABC system (MALTabc), EC 3.6.3.19
   ATP [cytosol] + H2O [cytosol] + Maltose [extracellular space] → ADP [cytosol] + H+ [cytosol] + Maltose [cytosol] + Phosphate [cytosol]
   Genes: WP_072816541.1 and WP_072816757.1 and WP_072816840.1

46. MALTHPabc
   ATP [cytosol] + H2O [cytosol] + Maltoheptaose [extracellular space] → ADP [cytosol] + H+ [cytosol] + Maltoheptaose [cytosol] + Phosphate [cytosol]
   Genes: WP_072816541.1 and WP_072816757.1 and WP_072816840.1

47. L-methionine transport via ABC system (METabc)
   ATP [cytosol] + H2O [cytosol] + L-Methionine [extracellular space] → ADP [cytosol] + H+ [cytosol] + L-Methionine [cytosol] + Phosphate [cytosol]
   Genes: WP_072817088.1 and WP_072817089.1 and WP_072825858.1

48. Manganese transport in via proton symport (MNt2)
   H+ [extracellular space] + Mn2+ [extracellular space] → H+ [cytosol] + Mn2+ [cytosol]
   Genes: WP_072819588.1 or WP_072826573.1

49. Methanesulfonate transport via ABC system (MSO3abc)
   ATP [cytosol] + H2O [cytosol] + Methanesulfonate [extracellular space] → ADP [cytosol] + H+ [cytosol] + Methanesulfonate [cytosol] + Phosphate [cytosol]
   Genes: WP_072818679.1 and WP_072818681.1 and WP_072823161.1

50. Nitrate transport in via nitrite antiport (NO3t7)
   Nitrite [cytosol] + Nitrate [extracellular space] → Nitrate [cytosol] + Nitrite [extracellular space]
   Genes: WP_072818646.1

51. Phosphate transport via ABC system (PIabc), EC 3.6.3.27
   ATP [cytosol] + H2O [cytosol] + Phosphate [extracellular space] → ADP [cytosol] + H+ [cytosol] + 2 Phosphate [cytosol]
   Genes: WP_072817920.1 and WP_072817921.1 and WP_072817922.1 and WP_072817923.1

52. Phosphate transport in/out via three Na+ symporter (PIt7)
   3 Sodium [extracellular space] + Phosphate [extracellular space] → 3 Sodium [cytosol] + Phosphate [cytosol]
   Genes: WP_072824128.1

53. Putrescine transport via ABC system (PTRCabc), EC 3.6.3.31
   ATP [cytosol] + H2O [cytosol] + Putrescine [extracellular space] → ADP [cytosol] + H+ [cytosol] + Phosphate [cytosol] + Putrescine [cytosol]
   Genes: WP_072815797.1 and WP_072817420.1 and WP_072817421.1 and WP_072825932.1

54. Agmatine/putrescine antiporter (periplasm) (AGMPTRCtpp)
   Putrescine [cytosol] + Agmatine [periplasm] ⇌ Agmatine [cytosol] + Putrescine [periplasm]
   Genes: WP_072823299.1

55. D-ribose transport via ABC system (RIBabc), EC 3.6.3.17
   ATP [cytosol] + H2O [cytosol] + D-Ribose [extracellular space] → ADP [cytosol] + H+ [cytosol] + Phosphate [cytosol] + D-Ribose [cytosol]
   Genes: WP_072816541.1 and WP_072816757.1 and WP_072816840.1

56. SKMt2
   H+ [extracellular space] + Shikimate [extracellular space] ⇌ H+ [cytosol] + Shikimate [cytosol]
   Genes: WP_072818249.1

57. Sulfate transport in via proton symport (SO4t2)
   H+ [extracellular space] + Sulfate [extracellular space] → H+ [cytosol] + Sulfate [cytosol]
   Genes: WP_072817112.1 or WP_072818731.1

58. Sulfur diffusion (St)
   Sulfur [extracellular space] ⇌ Sulfur [cytosol]
   Genes: none (spontaneous)

59. Succinate efflux via proton symport (SUCCt2b)
   H+ [cytosol] + Succinate [cytosol] → H+ [extracellular space] + Succinate [extracellular space]
   Genes: WP_083587508.1

60. Tartrate/succinate antiporter (TARTRt7)
   Succinate [cytosol] + L-tartrate [extracellular space] ⇌ L-tartrate [cytosol] + Succinate [extracellular space]
   Genes: WP_072816282.1

61. Sulfoacetate transport via ABC system (SULAabc)
   ATP [cytosol] + H2O [cytosol] + Sulfoacetate [extracellular space] → ADP [cytosol] + H+ [cytosol] + Phosphate [cytosol] + Sulfoacetate [cytosol]
   Genes: WP_072818679.1 and WP_072818681.1 and WP_072823161.1

62. Sulfate transport via ABC system (SULabc), EC 3.6.3.25
   ATP [cytosol] + H2O [cytosol] + Sulfate [extracellular space] → ADP [cytosol] + H+ [cytosol] + Phosphate [cytosol] + Sulfate [cytosol]
   Genes: WP_072817726.1

63. Taurine transport via ABC system (TAURabc), EC 3.6.3.36
   ATP [cytosol] + H2O [cytosol] + Taurine [extracellular space] → ADP [cytosol] + H+ [cytosol] + Phosphate [cytosol] + Taurine [cytosol]
   Genes: (WP_072818679.1 and WP_072818681.1 and WP_072823161.1) or (WP_072820106.1 and WP_083587591.1 and WP_083587592.1)

64. Thymidine transport in via proton symport (THMDt2)
   H+ [extracellular space] + Thymidine [extracellular space] → H+ [cytosol] + Thymidine [cytosol]
   Genes: WP_072822689.1

65. Trehalose  transport via ABC system (TREabc)
   ATP [cytosol] + H2O [cytosol] + Trehalose [extracellular space] → ADP [cytosol] + H+ [cytosol] + Phosphate [cytosol] + Trehalose [cytosol]
   Genes: WP_072816541.1 and WP_072816757.1 and WP_072816840.1

66. Thiosulfate transport via ABC system (TSULabc), EC 3.6.3.25
   ATP [cytosol] + H2O [cytosol] + Thiosulfate [extracellular space] → ADP [cytosol] + H+ [cytosol] + Phosphate [cytosol] + Thiosulfate [cytosol]
   Genes: WP_072817726.1

67. Uracil transport in via proton symport (URAt2)
   H+ [extracellular space] + Uracil [extracellular space] → H+ [cytosol] + Uracil [cytosol]
   Genes: WP_072817453.1

68. Urate permease (URATEt_1)
   H+ [extracellular space] + Urate [extracellular space] ⇌ H+ [cytosol] + Urate [cytosol]
   Genes: WP_072819402.1

69. L-valine transport via ABC system (VALabc)
   ATP [cytosol] + H2O [cytosol] + L-Valine [extracellular space] → ADP [cytosol] + H+ [cytosol] + Phosphate [cytosol] + L-Valine [cytosol]
   Genes: WP_072816359.1 and WP_072821358.1 and WP_072821360.1 and WP_072825046.1 and WP_072826336.1

70. Xanthine transport in via proton symport (XANt2)
   H+ [extracellular space] + Xanthine [extracellular space] → H+ [cytosol] + Xanthine [cytosol]
   Genes: WP_072819402.1

71. D-xylose transport via ABC system (XYLabc)
   ATP [cytosol] + H2O [cytosol] + D-Xylose [extracellular space] → ADP [cytosol] + H+ [cytosol] + Phosphate [cytosol] + D-Xylose [cytosol]
   Genes: (WP_072816541.1 and WP_072816757.1 and WP_072816840.1) or (WP_072822864.1 and WP_072822866.1 and WP_072822868.1)

72. D-xylose transport in via proton symport (XYLt2)
   H+ [extracellular space] + D-Xylose [extracellular space] → H+ [cytosol] + D-Xylose [cytosol]
   Genes: WP_072817404.1

73. Copper transport via ABC system (Cuabc), EC 3.6.3.4
   ATP [cytosol] + H2O [cytosol] + Cu2+ [extracellular space] → ADP [cytosol] + Cu2+ [cytosol] + H+ [cytosol] + Phosphate [cytosol]

74. Copper export via ATPase (Cut1), EC 3.6.3.4
   ATP [cytosol] + Cu2+ [cytosol] + H2O [cytosol] → ADP [cytosol] + H+ [cytosol] + Phosphate [cytosol] + Cu2+ [extracellular space]
   Genes: WP_072821491.1

75. Formate transport in via proton symport (FORt2)
   Formate [extracellular space] + H+ [extracellular space] → Formate [cytosol] + H+ [cytosol]
   Genes: WP_072817761.1

76. Formate transport via diffusion (FORti)
   Formate [cytosol] → Formate [extracellular space]
   Genes: WP_072817761.1